A KEGG organism pathway
Organism: Paenibacillus kyungheensis (Prokaryotes > Bacteria > Bacilli > Paenibacillus)
Derived from the reference map by orthology, which does not show that the pathway is active here.
Only part of this genome's gene assignments is listed here.

Interactions and regulation (reference wiring, genes placed by orthology)
Key: -> activation, -| inhibition, => induced expression, =| repressed expression, --- binding, -+- dissociation, ..> indirect effect, -/- lost interaction, ... state change.
PQ456_01890 [cheA]/PQ456_05225 [cheA]/PQ456_08860 [cheA] -> PQ456_08855 [cheB] (phosphorylation)
PQ456_08870 [cheC] --- PQ456_08875 [cheD]

Genes
PQ456_14085: protein-glutamate O-methyltransferase CheR [K00575; EC 2.1.1.80]
PQ456_18495: protein-glutamate O-methyltransferase CheR [K00575; EC 2.1.1.80]
fliG (PQ456_08745): flagellar motor switch protein FliG [K02410]
fliM (PQ456_08800): flagellar motor switch protein FliM [K02416]
fliY (PQ456_08805): flagellar motor switch protein FliN [K02417]
PQ456_01890: ATP-binding protein [K03407; EC 2.7.13.3]
PQ456_05225: CHASE3 domain-containing protein [K03407; EC 2.7.13.3]
PQ456_08860: chemotaxis protein CheA [K03407; EC 2.7.13.3]
PQ456_08870: chemotaxis protein CheC [K03410]
PQ456_08875: chemotaxis protein CheD [K03411; EC 3.5.1.44]
PQ456_08855: chemotaxis protein CheB [K03412; EC 3.1.1.61, 3.5.1.44]

This pathway is Bacterial chemotaxis - Paenibacillus kyungheensis.
KEGG pathway pka02030
Class: Cellular Processes > Cell motility

Chemotaxis is the process by which cells sense chemical gradients in their environment and then move towards more favorable conditions. In chemotaxis, events at the receptors control autophosphorylation of the CheA histidine kinase, and the phosphohistidine is the substrate for the response regulator CheY, which catalyzes the transfer of the phosphoryl group to a conserved aspartate. The resulting CheY-P can interact with the switch mechanism in the motor. This interaction causes a change in behavior, such as in direction or speed of rotation of flagella.
